Pentose phosphate pathway in Candidatus Nanopelagicus abundans

Class: Carbohydrate degradation. Proteins placed by automatic annotation (unreviewed entries).

Sub-pathway: D-glyceraldehyde 3-phosphate and beta-D-fructose 6-phosphate from D-ribose 5-phosphate and D-xylulose 5-phosphate (non-oxidative stage)
Step 2 of 3: transaldolase (EC 2.2.1.2). Genes: tal (B1sIIB91_03275, A0A249L4B1)
  D-sedoheptulose 7-phosphate + D-glyceraldehyde 3-phosphate = D-erythrose 4-phosphate + beta-D-fructose 6-phosphate [RHEA:17053]
